One subsystem of 2775496.3 (emmamglass/ProbioticsAndWomensHealth), a genome-scale metabolic model of Mycobacterium senriense: 7 reactions and 20 genes.
The model file names no subsystems; reactions are grouped by the subsystem or pathway that their identifiers have in BiGG, VMH, KEGG or MetaCyc, so a group may be only a fragment of its pathway.
Gene identifiers with a prefix, such as mit:OCO_44300, appear to be sequence matches in KEGG and can belong to other species.

1. Cyanate Lyase, EC 4.2.1.104
   Cyanate + H+ + H2CO3 ⇌ CO2 + Carbamate  (cytosol)
   Genes: mit:OCO_44300

2. ATP:carbamate phosphotransferase, EC 2.7.2.2
   Carbamate + ATP ⇌ ADP + Carbamoylphosphate  (cytosol)
   Genes: mit:OCO_32370 or fsy:FsymDg_3316 or mmm:W7S_16210 or haxi:HAALTHF_04080n

3. ethylnitronate:oxygen 2-oxidoreductase (nitrite-forming), EC 1.13.12.16
   Ethylnitronate + O2 + H+ + FMNH2 ⇌ H2O + FMN + Acetaldehyde + Nitrite  (cytosol)
   Genes: tbh:Tbon_12450 or mmm:W7S_13670 or mav:MAV_2791 or reh:H16_B0658 or mav:MAV_3496 or mmal:CKJ54_16460

4. Nitrite:ferredoxin oxidoreductase, EC 1.7.7.2
   H2O + Nitrite + 2 Oxidizedferredoxin ⇌ 3 H+ + Nitrate + 2 Reducedferredoxin  (cytosol)
   Genes: agv:OJF2_33350

5. reduced ferredoxin:dinitrogen oxidoreductase (ATP-hydrolysing), EC 1.18.6.1
   N2 + 16 H2O + 16 ATP + 8 Reducedferredoxin ⇌ H2 + 16 ADP + 16 Phosphate + 2 NH3 + 6 H+ + 8 Oxidizedferredoxin  (cytosol)
   Genes: geo:Geob_2455 or chd:Calhy_2145

6. ammonium-hydroxide:NADP+ oxidoreductase, EC 1.7.1.4
   3 NADH + 4 H+ + Nitrite → NH4OH + H2O + 3 NAD  (cytosol)
   Genes: mshg:MSG_00407 or mshg:MSG_04264 or mav:MAV_4903 or mmal:CKJ54_22935 or mgro:FZ046_21960

7. Nitrile aminohydrolase, EC 3.5.5.1, 3.5.5.2, 3.5.5.5
   R-CN + 2 H2O ⇌ NH3 + Carboxylic acid  (cytosol)
   Genes: rpj:N234_30720

Genes: mit:OCO_32370, fsy:FsymDg_3316, mmm:W7S_16210, haxi:HAALTHF_04080n, geo:Geob_2455, chd:Calhy_2145, mit:OCO_44300, agv:OJF2_33350, mshg:MSG_00407, mshg:MSG_04264, mav:MAV_4903, mmal:CKJ54_22935, mgro:FZ046_21960, tbh:Tbon_12450, mmm:W7S_13670, mav:MAV_2791, reh:H16_B0658, mav:MAV_3496, mmal:CKJ54_16460, rpj:N234_30720

Subsystem: Nitrogen metabolism